Phosphotransferase system (PTS) - Gemmata sp. SH-PL17
KEGG pathway ges02060
Organism: Gemmata sp. SH-PL17 (Prokaryotes > Bacteria > Planctomycetota > Gemmata)
Projected from a reference pathway through KEGG orthologs, so not all of it need apply to this organism.
Class: Environmental Information Processing > Membrane transport

The phosphoenolpyruvate (PEP)-dependent phosphotransferase system (PTS) is a major mechanism used by bacteria for uptake of carbohydrates, particularly hexoses, hexitols, and disaccharides, where the source of energy is from PEP. The PTS consists of two general components, enzyme I (EI) and histidine phosphocarrier protein (HPr), and of membrane-bound sugar specific permeases (enzymes II). Each enzyme II (EII) complex consists of one or two hydrophobic integral membrane domains (domains C and D) and two hydrophilic domains (domains A and B). EII complexes may exist as distinct proteins or as a single multidomain protein. The PTS catalyzes the uptake of carbohydrates and their conversion into their respective phosphoesters during transport. There are four successive phosphoryl transfers in the PTS. Initial autophosphorylation of EI, using PEP as a substrate, is followed by transfer of the phosphoryl group from EI to HPr. EIIA catalyzes the self-phosphoryl transfer from HPr after which the phosphoryl group is transferred to histidine or cysteine residues of EIIB. The sugar is transported through the membrane-bound EIIC and is phosphorylated by the appropriate sugar-specific EIIB.

Interactions and regulation (reference wiring, genes placed by orthology):
* Key: -> activation, -| inhibition, => induced expression, =| repressed expression, --- binding, -+- dissociation, ..> indirect effect, -/- lost interaction, ... state change.
* ptsI -> ptsH (phosphorylation)
* Nitrogen is linked to ptsN (relation type not given)

Genes:
* ptsI (VT84_16980): Phosphoenolpyruvate-protein phosphotransferase [K08483; EC 2.7.3.9]
* ptsH (VT84_16975): Phosphocarrier protein HPr [K02784]
* ptsN (VT84_16970): Nitrogen regulatory protein [K02806; EC 2.7.1.-]
